A KEGG organism pathway
Organism: Plectropomus leopardus (leopard coralgrouper) (Eukaryotes > Animals > Fishes > other Teleostei)
Derived from the reference map by orthology, which does not show that the pathway is active here.

[Reaction sequence 1]
1) Palmitoyl-CoA => 3-Dehydrosphinganine. Palmitoyl-CoA + L-Serine <=> 3-Dehydrosphinganine + CoA + CO2 (R01281, EC 2.3.1.50). Catalysed by serine palmitoyltransferase: 121953796, sptlc3 (121954599), sptlc2b (121955175), sptlc1 (121960185).
2) 3-Dehydrosphinganine => Sphinganine. Sphinganine + NADP+ <=> 3-Dehydrosphinganine + NADPH + H+ (R02978, EC 1.1.1.102). Catalysed by 3-dehydrosphinganine reductase: kdsr (121951739).
3) Sphinganine => Dihydroceramide. Acyl-CoA + Sphinganine <=> CoA + Dihydroceramide (R06517, EC 2.3.1.291, 2.3.1.297, 2.3.1.298, 2.3.1.299). Catalysed by sphingoid base N-stearoyltransferase: cers1 (121966717); sphingoid base N-palmitoyltransferase: 121946445, cers6 (121949499), cers5 (121959331); very-long-chain ceramide synthase: 121940075, cers2b (121945566), 121952013, cers2a (121957559); very-long-chain ceramide synthase / ultra-long-chain ceramide synthase: cers3a (121944372), cers3b (121950432).
4) Dihydroceramide => N-Acylsphingosine. Dihydroceramide + 2 Ferrocytochrome b5 + Oxygen + 2 H+ <=> N-Acylsphingosine + 2 Ferricytochrome b5 + 2 H2O (R06519, EC 1.14.19.17). Catalysed by sphingolipid 4-desaturase/C4-monooxygenase: degs2 (121953714), degs1 (121954976).
5) N-Acylsphingosine => Sphingosine. N-Acylsphingosine + H2O <=> Fatty acid + Sphingosine (R01494, EC 3.5.1.23). Catalysed by alkaline ceramidase: acer2 (121942109), acer1 (121962210); acid ceramidase: asah1b (121942595); neutral ceramidase: asah2 (121958733).

[Reaction sequence 2]
1) N-Acylsphingosine => Glucosylceramide. UDP-glucose + N-Acylsphingosine <=> UDP + Glucosylceramide (R01497, EC 2.4.1.80). Catalysed by ceramide glucosyltransferase: ugcg (121964068).
2) Glucosylceramide => Lactosylceramide. Glucosylceramide + UDP-alpha-D-galactose <=> Lactosylceramide + UDP (R03354, EC 2.4.1.274). Catalysed by beta-1,4-galactosyltransferase 6: b4galt6 (121965841); beta-1,4-galactosyltransferase 5: b4galt5 (121946794).

[Reaction sequence 3]
1) Sphingosine => Sphingosine 1-phosphate. Sphingosine + ATP <=> Sphingosine 1-phosphate + ADP (R01926, EC 2.7.1.91). Catalysed by sphingosine kinase: 121942104, sphk2 (121945784), sphk1 (121957167).
2) Sphingosine 1-phosphate => Ethanolamine phosphate. Sphingosine 1-phosphate <=> Ethanolamine phosphate + Hexadecenal (R06516, EC 4.1.2.27). Catalysed by sphinganine-1-phosphate aldolase: sgpl1 (121954553).

[Reaction sequence 4]
1) N-Acylsphingosine => Galactosylceramide. UDP-alpha-D-galactose + N-Acylsphingosine <=> UDP + Galactosylceramide (R01500, EC 2.4.1.47). Catalysed by ceramide galactosyltransferase: ugt8 (121942478).
2) Galactosylceramide => Sulfatide. 3'-Phosphoadenylyl sulfate + Galactosylceramide <=> Adenosine 3',5'-bisphosphate + Sulfatide (R04017, EC 2.8.2.11). Catalysed by galactosylceramide sulfotransferase: 121941677, gal3st1a (121944947), gal3st1b (121959465), 121963382.
3) New starting compound: 1-Alkyl-2-acylglycerol => Galactosyl-1-alkyl-2-acylglycerol. 1-Alkyl-2-acylglycerol + UDP-alpha-D-galactose <=> Galactosyl-1-alkyl-2-acylglycerol + UDP (R10804, EC 2.4.1.47). Catalysed by ceramide galactosyltransferase: ugt8.
4) Galactosyl-1-alkyl-2-acylglycerol => Seminolipid. 3'-Phosphoadenylyl sulfate + Galactosyl-1-alkyl-2-acylglycerol <=> Adenosine 3',5'-bisphosphate + Seminolipid (R10805, EC 2.8.2.11). Catalysed by galactosylceramide sulfotransferase: 121941677, gal3st1a, gal3st1b, 121963382.

[Further reactions]
  Dihydroceramide => Sphinganine. Dihydroceramide + H2O <=> Fatty acid + Sphinganine (R06518, EC 3.5.1.23). Catalysed by dihydroceramidase: acer3 (121953091); acid ceramidase: asah1b; neutral ceramidase: asah2.
  Sphinganine => Sphinganine 1-phosphate. ATP + Sphinganine <=> ADP + Sphinganine 1-phosphate (R02976, EC 2.7.1.91). Catalysed by sphingosine kinase: 121942104, sphk2, sphk1.
  Sphinganine 1-phosphate => Ethanolamine phosphate. Sphinganine 1-phosphate <=> Ethanolamine phosphate + Hexadecanal (R02464, EC 4.1.2.27). Catalysed by sphinganine-1-phosphate aldolase: sgpl1.
  Sphinganine 1-phosphate => Sphinganine. Sphinganine 1-phosphate + H2O <=> Sphinganine + Orthophosphate (R06520, EC 3.1.3.4). Catalysed by phospholipid phosphatase: plpp2b (121938127), plpp3 (121940033), 121951529, plpp2a (121953516), ppap2d (121956235), plpp1a (121959478); sphingosine-1-phosphate phosphatase 1: 121963384; sphingosine-1-phosphate phosphotase 2: sgpp2 (121943690).
  Phytoceramide => Phytosphingosine. Phytoceramide + H2O <=> Fatty acid + Phytosphingosine (R06528, EC 3.5.1.23). Catalysed by acid ceramidase: asah1b; neutral ceramidase: asah2.
  N-Acylsphingosine => Ceramide 1-phosphate. ATP + N-Acylsphingosine <=> ADP + Ceramide 1-phosphate (R01495, EC 2.7.1.138). Catalysed by ceramide kinase: zgc:158263 (121947473), 121950743, cerk (121961605).
  Ceramide 1-phosphate => N-Acylsphingosine. Ceramide 1-phosphate + H2O <=> N-Acylsphingosine + Orthophosphate (R06522, EC 3.1.3.4). Catalysed by phospholipid phosphatase: plpp2b, plpp3, 121951529, plpp2a, ppap2d, plpp1a; sphingosine-1-phosphate phosphatase 1: 121963384; sphingosine-1-phosphate phosphotase 2: sgpp2.
  Galactosylceramide => N-Acylsphingosine. Galactosylceramide + H2O <=> D-Galactose + N-Acylsphingosine (R03617, EC 3.2.1.46). Catalysed by galactosylceramidase: galcb (121954022).
  Sphingomyelin => N-Acylsphingosine. Sphingomyelin + H2O <=> N-Acylsphingosine + Choline phosphate (R02541, EC 3.1.4.12). Catalysed by sphingomyelin phosphodiesterase: smpd1 (121952747); sphingomyelin phosphodiesterase 3: smpd5 (121945646), smpd3 (121950630); sphingomyelin phosphodiesterase 4: smpd4 (121960902); ectonucleotide pyrophosphatase/phosphodiesterase family member 7: zgc:153896 (121945530), 121956211, 121958485.
  N-Acylsphingosine <=> Sphingomyelin. N-Acylsphingosine + Phosphatidylcholine <=> Sphingomyelin + 1,2-Diacyl-sn-glycerol (R08969, EC 2.7.8.27). Catalysed by sphingomyelin synthase / ceramide phosphoethanolamine synthase / phosphatidylethanolamine phospholipase C: sgms2a (121941826), sgms1a (121954572), 121962107.
  N-Acylsphingosine => Ceramide phosphoethanolamine. Phosphatidylethanolamine + N-Acylsphingosine <=> Ceramide phosphoethanolamine + 1,2-Diacyl-sn-glycerol (R13541, EC 2.7.8.48). Catalysed by sphingomyelin synthase / ceramide phosphoethanolamine synthase / phosphatidylethanolamine phospholipase C: sgms2a, sgms1a, 121962107.
  Digalactosylceramide => Galactosylceramide. Digalactosylceramide + H2O <=> Galactosylceramide + D-Galactose (R04019, EC 3.2.1.22). Catalysed by alpha-galactosidase: gla (121948559).
  Sulfatide => Galactosylceramide. Sulfatide + H2O <=> Galactosylceramide + Sulfate (R04856, EC 3.1.6.8). Catalysed by arylsulfatase A: arsa (121949847).
  Digalactosylceramide => Digalactosylceramide sulfate. 3'-Phosphoadenylyl sulfate + Digalactosylceramide <=> Adenosine 3',5'-bisphosphate + Digalactosylceramide sulfate (R05105, EC 2.8.2.11). Catalysed by galactosylceramide sulfotransferase: 121941677, gal3st1a, gal3st1b, 121963382.
  Sphingosine => N-Acylsphingosine. Acyl-CoA + Sphingosine <=> CoA + N-Acylsphingosine (R01496, EC 2.3.1.291, 2.3.1.297, 2.3.1.298, 2.3.1.299). Catalysed by sphingoid base N-stearoyltransferase: cers1; sphingoid base N-palmitoyltransferase: 121946445, cers6, cers5; very-long-chain ceramide synthase: 121940075, cers2b, 121952013, cers2a; very-long-chain ceramide synthase / ultra-long-chain ceramide synthase: cers3a, cers3b.
  Sphingosine => Psychosine. UDP-alpha-D-galactose + Sphingosine <=> UDP + Psychosine (R01928, EC 2.4.1.47). Catalysed by ceramide galactosyltransferase: ugt8.
  Psychosine => Sphingosine. Psychosine + H2O <=> D-Galactose + Sphingosine (R13179, EC 3.2.1.46). Catalysed by galactosylceramidase: galcb.
  Glucosylceramide => N-Acylsphingosine. Glucosylceramide + H2O <=> D-Glucose + N-Acylsphingosine (R01498, EC 3.2.1.45). Catalysed by glucosylceramidase: gba1 (121945896); non-lysosomal glucosylceramidase: gba2 (121962527).
  Lactosylceramide => Glucosylceramide. Lactosylceramide + H2O <=> Glucosylceramide + D-Galactose (R03355, EC 3.2.1.23). Catalysed by beta-galactosidase: glb1 (121966412).
  Lactosylceramide => Lactosylceramide sulfate. 3'-Phosphoadenylyl sulfate + Lactosylceramide <=> Adenosine 3',5'-bisphosphate + Lactosylceramide sulfate (R12960, EC 2.8.2.11). Catalysed by galactosylceramide sulfotransferase: 121941677, gal3st1a, gal3st1b, 121963382.
  Lactosylceramide sulfate => Lactosylceramide. Lactosylceramide sulfate + H2O <=> Lactosylceramide + Sulfate (R12961, EC 3.1.6.8). Catalysed by arylsulfatase A: arsa.
  Lactosylceramide sulfate => Gangliotriaosylceramide-II3 sulfate. UDP-N-acetyl-D-galactosamine + Lactosylceramide sulfate <=> UDP + Gangliotriaosylceramide-II3 sulfate (R12962, EC 2.4.1.92). Catalysed by (N-Acetylneuraminyl)-galactosylglucosylceramide N-acetylgalactosaminyltransferase: 121939030, b4galnt1a (121946469), b4galnt1b (121950679).
  Gangliotriaosylceramide-II3 sulfate => Lactosylceramide sulfate. Gangliotriaosylceramide-II3 sulfate + H2O <=> Lactosylceramide sulfate + N-Acetyl-D-galactosamine (R12963, EC 3.2.1.52). Catalysed by hexosaminidase: hexa (121950733), hexb (121960163).
  Sphingosine 1-phosphate => Sphingosine. Sphingosine 1-phosphate + H2O <=> Sphingosine + Orthophosphate (R06521, EC 3.1.3.4). Catalysed by phospholipid phosphatase: plpp2b, plpp3, 121951529, plpp2a, ppap2d, plpp1a; sphingosine-1-phosphate phosphatase 1: 121963384; sphingosine-1-phosphate phosphotase 2: sgpp2.
  GM4 => Galactosylceramide. Galactosylceramide + N-Acetylneuraminate <=> GM4 + H2O (R04018, EC 3.2.1.18). Catalysed by sialidase-1: neu1 (121966101); sialidase-2/3/4: neu4 (121942926).
  Globoside => alpha-D-Galactosyl-(1->4)-beta-D-galactosyl-(1->4)-beta-D-glucosyl-(1<->1)-ceramide. alpha-D-Galactosyl-(1->4)-beta-D-galactosyl-(1->4)-beta-D-glucosyl-(1<->1)-ceramide + N-Acetyl-D-galactosamine <=> Globoside + H2O (R04184, EC 3.2.1.52). Catalysed by hexosaminidase: hexa, hexb.
  alpha-D-Galactosyl-(1->4)-beta-D-galactosyl-(1->4)-beta-D-glucosyl-(1<->1)-ceramide => Lactosylceramide. alpha-D-Galactosyl-(1->4)-beta-D-galactosyl-(1->4)-beta-D-glucosyl-(1<->1)-ceramide + H2O <=> D-Galactose + Lactosylceramide (R03618, EC 3.2.1.22). Catalysed by alpha-galactosidase: gla.
  D-Galactosyl-N-acetyl-D-galactosaminyl-(N-acetylneuraminyl)-D-galactosyl-D-glucosylceramide => N-Acetyl-D-galactosaminyl-(N-acetylneuraminyl)-D-galactosyl-D-glucosylceramide. D-Galactosyl-N-acetyl-D-galactosaminyl-(N-acetylneuraminyl)-D-galactosyl-D-glucosylceramide + H2O <=> N-Acetyl-D-galactosaminyl-(N-acetylneuraminyl)-D-galactosyl-D-glucosylceramide + D-Galactose (R04633, EC 3.2.1.23). Catalysed by beta-galactosidase: glb1.
  N-Acetyl-D-galactosaminyl-(N-acetylneuraminyl)-D-galactosyl-D-glucosylceramide => GM3. N-Acetyl-D-galactosaminyl-(N-acetylneuraminyl)-D-galactosyl-D-glucosylceramide + H2O <=> GM3 + N-Acetyl-D-galactosamine (R04586, EC 3.2.1.52). Catalysed by hexosaminidase: hexa, hexb.
  GM3 => Lactosylceramide. Lactosylceramide + N-Acetylneuraminate <=> GM3 + H2O (R03491, EC 3.2.1.18). Catalysed by sialidase-1: neu1; sialidase-2/3/4: neu4.
  GA1 => GA2. GA1 + H2O <=> GA2 + D-Galactose (R05112, EC 3.2.1.23). Catalysed by beta-galactosidase: glb1.
  GA2 => Lactosylceramide. GA2 + H2O <=> Lactosylceramide + N-Acetyl-D-galactosamine (R03492, EC 3.2.1.52). Catalysed by hexosaminidase: hexa, hexb.
  D-Glucosylsphingosine => Sphingosine. D-Glucosylsphingosine + H2O <=> D-Glucose + Sphingosine (R13178, EC 3.2.1.45). Catalysed by glucosylceramidase: gba1; non-lysosomal glucosylceramidase: gba2.

[Other genes on the map]
  sftpbb (121944385): saposin [K12382]
  psap (121954246): saposin [K12382]
  gm2a (121939240): ganglioside GM2 activator [K12383]

Name of this pathway: Sphingolipid metabolism - Plectropomus leopardus (leopard coralgrouper)
KEGG pathway plep00600
Class: Metabolism > Lipid metabolism

[Modules complete in this genome]
  Lactosylceramide biosynthesis (M00066)
  Sphingosine biosynthesis (M00099)
  Sphingosine degradation (M00100)
  Sulfoglycolipids biosynthesis, ceramide/1-alkyl-2-acylglycerol => sulfatide/seminolipid (M00067)
  Ceramide biosynthesis (M00094)
